# Paracoccus yeei CCUG 32054

Carbohydrate-active enzymes of this genome, by CAZy family (locus or protein name [GenBank protein]).
Taxonomy ID: 147645
Lineage: cellular organisms; Bacteria; Pseudomonadati; Pseudomonadota; Alphaproteobacteria; Rhodobacterales; Paracoccaceae; Paracoccus
Glycoside Hydrolases (GH) in 27 proteins; GlycosylTransferases (GT) in 61 proteins; Carbohydrate Esterases (CE) in 4 proteins; Carbohydrate-Binding Modules (CBM) in 5 proteins

GH1 (1): E2979_04585 [XQZ52594.1]
GH3 (1): E2979_09945 [XQZ53570.1]
GH8 (1): E2979_05190 [XQZ52699.1]
GH13 (3): E2979_18375 (TreY) [XQZ55075.1]; E2979_17590 [XQZ54947.1]; E2979_18380 (TreZ) [XQZ55076.1]
GH15 (1): E2979_03175 [XQZ52313.1]
GH23 (4): E2979_10275 [XQZ53626.1]; E2979_12235 [XQZ53974.1]; E2979_11125 [XQZ53776.1]; E2979_17370 [XQZ54906.1]
GH24 (1): E2979_05800 [XQZ52829.1]
GH25 (1): E2979_10560 [XQZ53675.1]
GH33 (1): E2979_20460 [XQZ55451.1]
GH94 (1): E2979_03680 (fragment) [XQZ52707.1]
GH103 (2): E2979_16255 [XQZ54703.1]; E2979_03235 [XQZ52324.1]
GH108 (1): E2979_06175 [XQZ52899.1]
GH186 (2): E2979_03130 [XQZ52305.1]; E2979_08150 [XQZ53247.1]
GHnc (3): E2979_18685 [XQZ55949.1]; E2979_13760 [XQZ54247.1]; E2979_09480 [XQZ53484.1]
GT1 (1): E2979_04245 [XQZ52531.1]
GT2 (12): E2979_12060 [XQZ53939.1]; E2979_12095 [XQZ53946.1]; E2979_02105 [XQZ52111.1]; E2979_20770 [XQZ55506.1]; E2979_19525 [XQZ55289.1]; E2979_12055 [XQZ53938.1]; E2979_11975 [XQZ53925.1]; E2979_16115 [XQZ54677.1]; E2979_18480 [XQZ55095.1]; E2979_05175 (BcsA) [XQZ52729.1]; E2979_08145 (MdoH) [XQZ53246.1]; E2979_19530 [XQZ55290.1]
GT2+GT4 (2): E2979_04145 [XQZ52513.1]; E2979_01185 [XQZ51955.1]
GT4 (15): E2979_01200 [XQZ51958.1]; E2979_14775 [XQZ54441.1]; E2979_02260 [XQZ52141.1]; E2979_16130 [XQZ54680.1]; E2979_03995 [XQZ52486.1]; E2979_04650 [XQZ52604.1]; E2979_02255 [XQZ52140.1]; E2979_12115 [XQZ53950.1]; E2979_12080 [XQZ53943.1]; E2979_04005 [XQZ52488.1]; E2979_21255 [XQZ55591.1]; E2979_21495 [XQZ55634.1]; E2979_03840 [XQZ52710.1]; E2979_13655 (GlF) (fragment) [XQZ55894.1]; E2979_10160 [XQZ53605.1]
GT4+GH1 (1): E2979_13665 [XQZ54228.1]
GT5 (1): E2979_17575 (GlgA) [XQZ54944.1]
GT8 (3): E2979_19425 [XQZ55269.1]; E2979_14610 [XQZ54408.1]; E2979_20370 [XQZ55433.1]
GT14 (2): E2979_09880 [XQZ53560.1]; E2979_16140 [XQZ55919.1]
GT19 (1): E2979_16905 (LpxB) [XQZ54818.1]
GT20 (1): E2979_03180 [XQZ52314.1]
GT26 (1): E2979_12110 [XQZ53949.1]
GT28 (1): E2979_09105 [XQZ53413.1]
GT30 (2): E2979_15750 [XQZ54607.1]; E2979_11845 [XQZ53903.1]
GT35 (1): E2979_17565 [XQZ54942.1]
GT51 (4): E2979_16190 (MtgA) [XQZ54691.1]; E2979_07880 [XQZ53198.1]; E2979_11750 [XQZ53889.1]; E2979_11375 (PbpC) [XQZ53824.1]
GT103 (1): E2979_02060 [XQZ52102.1]
GT107+GT107 (1): E2979_08045 [XQZ53228.1]
GT119 (2): E2979_07705 (RodA) [XQZ53167.1]; E2979_09110 [XQZ53414.1]
GTnc (7): E2979_20000 [XQZ55370.1]; E2979_16135 [XQZ54681.1]; E2979_19995 [XQZ55369.1]; E2979_19520 [XQZ55288.1]; E2979_13650 [XQZ54227.1]; E2979_14770 [XQZ54440.1]; E2979_17425 [XQZ54915.1]
CE2 (1): E2979_21845 [XQZ55985.1]
CE4 (1): E2979_21700 (PuuE) [XQZ55670.1]
CE9 (1): E2979_03245 [XQZ52326.1]
CE11 (1): E2979_09065 [XQZ53405.1]
CBM48+GH13 (3): E2979_01215 (GlgX) [XQZ51960.1]; E2979_17585 (GlgB) [XQZ54946.1]; E2979_17570 (GlgX) [XQZ54943.1]
CBM50 (1): E2979_11600 (LysM) [XQZ53861.1]
CBM50+CBM50 (1): E2979_13925 [XQZ54278.1]